DNA replication - Anastrepha obliqua (West Indian fruit fly)
KEGG pathway aoq03030
Organism: Anastrepha obliqua (West Indian fruit fly) (Eukaryotes > Animals > Insects > Diptera)
Derived from the reference map by orthology, which does not show that the pathway is active here.
Only part of this genome's gene assignments is listed here.
Class: Genetic Information Processing > Replication and repair

A complex network of interacting proteins and enzymes is required for DNA replication. Generally, DNA replication follows a multistep enzymatic pathway. At the DNA replication fork, a DNA helicase (DnaB or MCM complex) precedes the DNA synthetic machinery and unwinds the duplex parental DNA in cooperation with the SSB or RPA. On the leading strand, replication occurs continuously in a 5 to 3 direction, whereas on the lagging strand, DNA replication occurs discontinuously by synthesis and joining of short Okazaki fragments. In prokaryotes, the leading strand replication apparatus consists of a DNA polymerase (pol III core), a sliding clamp (beta), and a clamp loader (gamma delta complex). The DNA primase (DnaG) is needed to form RNA primers. Normally, during replication of the lagging-strand DNA template, an RNA primer is removed either by an RNase H or by the 5 to 3 exonuclease activity of DNA pol I, and the DNA ligase joins the Okazaki fragments. In eukaryotes, three DNA polymerases (alpha, delta, and epsilon) have been identified. DNA primase forms a permanent complex with DNA polymerase alpha. PCNA and RFC function as a clamp and a clamp loader. FEN 1 and RNase H1 remove the RNA from the Okazaki fragments and DNA ligase I joins the DNA.

Genes:
* Mcm5 (129244860): DNA replication licensing factor MCM5 [K02209; EC 5.6.2.3]
* Mcm7 (129240614): DNA replication licensing factor MCM7 [K02210; EC 5.6.2.3]
* dpa (129245526): DNA replication licensing factor MCM4 [K02212; EC 5.6.2.3]
* DNApol-alpha180 (129250274): DNA polymerase alpha subunit A [K02320; EC 2.7.7.7]
* DNApol-alpha73 (129236110): DNA polymerase alpha subunit B [K02321]
* DNApol-epsilon255 (129236348): DNA polymerase epsilon subunit 1 [K02324; EC 2.7.7.7]
* DNApol-epsilon58 (129242624): DNA polymerase epsilon subunit 2 [K02325; EC 2.7.7.7]
* Chrac-14 (129238732): DNA polymerase epsilon subunit 3 [K02326; EC 2.7.7.7]
* PolD1 (129240389): DNA polymerase delta subunit 1 [K02327; EC 2.7.7.7]
* PolD2 (129242553): DNA polymerase delta subunit 2 [K02328]
* Mcm2 (129246826): DNA replication licensing factor MCM2 [K02540; EC 5.6.2.3]
* Mcm3 (129253033): DNA replication licensing factor MCM3 [K02541; EC 5.6.2.3]
* Mcm6 (129248312): DNA replication licensing factor MCM6 [K02542; EC 5.6.2.3]
* DNApol-alpha50 (129240890): DNA primase small subunit [K02684; EC 2.7.7.102]
* Prim2 (129253337): DNA primase large subunit [K02685]
* mtSSB (129235587): single-stranded DNA-binding protein, mitochondrial [K03111]
* PolD3 (129247225): DNA polymerase delta subunit 3 [K03504]
* PolE4 (129245074): DNA polymerase epsilon subunit 4 [K03506; EC 2.7.7.7]
* Fen1 (129244960): flap endonuclease-1 [K04799; EC 3.1.-.-]
* PCNA (129248663): proliferating cell nuclear antigen [K04802]
* RpA-70 (129238992): replication factor A1 [K07466]
* RPA2 (129241517): replication factor A2 [K10739]
* RPA3 (129249035): replication factor A3 [K10740]
* Dna2 (129239548): DNA replication ATP-dependent helicase/nuclease Dna2 [K10742; EC 5.6.2.3, 3.1.-.-]
* 129246104: ribonuclease H2 subunit A [K10743; EC 3.1.26.4]
* 129244598: ribonuclease H2 subunit B [K10744]
* 129245101: ribonuclease H2 subunit C [K10745]
* Gnf1 (129246087): replication factor C subunit 1 [K10754]
* 129245579: replication factor C subunit 4 [K10755]
